# Acarbose and validamycin biosynthesis - Skermanella cutis
KEGG pathway skt00525
Organism: Skermanella cutis (Prokaryotes > Bacteria > Alphaproteobacteria > Skermanella)
The steps and any description are KEGG's general ones. This genome's genes are matched to them by orthology.
Class: Metabolism > Biosynthesis of other secondary metabolites

## Reactions
- D-Glucose 1-phosphate => dTDP-glucose. dTTP + D-Glucose 1-phosphate <=> Diphosphate + dTDP-glucose (R02328, EC 2.7.7.24). Catalysed by glucose-1-phosphate thymidylyltransferase: rfbA (IGS68_18645), rfbA (IGS68_29965).
- dTDP-glucose => dTDP-4-oxo-6-deoxy-D-glucose. dTDP-glucose <=> dTDP-4-oxo-6-deoxy-D-glucose + H2O (R06513, EC 4.2.1.46). Catalysed by dTDP-glucose 4,6-dehydratase: rfbB (IGS68_03140).
